Steroid metabolism in Burkholderia cenocepacia MC0 3
Subsystem of AGORA2 Burkholderia cenocepacia MC0 3, a genome-scale metabolic model of Burkholderia cenocepacia MC0 3, version 2.01. It holds 14 reactions and 20 genes.

1. 5beta-dihydrotestosterone:NADP+ 4,5-oxidoreductase
   5beta-Dihydrotestosterone + NADP+ <=> H+ + NADPH + testosterone  (cytosol)
   Genes: BCENMC03_RS06750

2. 5alpha-cholestan-3-one:NADP+ delta7-oxidoreductase
   5alpha-Cholestan-3-one + NADP+ <=> 4-Cholesten-3-one + H+ + NADPH  (cytosol)
   Genes: WP_012336679.1

3. 5beta-Cholestan-3-one:NADP+ 4,5-oxidoreductase
   Coprostan-3-one + NADP+ <=> 4-Cholesten-3-one + H+ + NADPH  (cytosol)
   Genes: BCENMC03_RS06750

4. 17alpha,21-dihydroxy-5beta-pregnane-3,11,20-trione:NADP+ delta4-oxidoreductase
   4,5beta-Dihydrocortisone + NADP+ <=> cortisone + H+ + NADPH  (cytosol)
   Genes: BCENMC03_RS06750

5. 4,5alpha-dihydrocortisone:NADP+ delta4-oxidoreductase
   4,5alpha-Dihydrocortisone + NADP+ <=> cortisone + H+ + NADPH  (cytosol)
   Genes: WP_041492310.1

6. 5beta-androstane-3,17-dione:NADP+ 4,5-oxidoreductase
   5beta-Androstane-3,17-dione + NADP+ <=> androst-4-ene-3,17-dione + H+ + NADPH  (cytosol)
   Genes: BCENMC03_RS06750

7. 11beta,21-dihydroxy-5beta-pregnane-3,20-dione:NADP+4,5-oxidoreductase
   5beta-Pregnane-11beta,21-diol-3,20-dione + NADP+ <=> corticosterone + H+ + NADPH  (cytosol)
   Genes: BCENMC03_RS06750

8. 11beta,21-Dihydroxy-3,20-oxo-5beta-pregnan-18-al:NADP+ delta4-oxidoreductase
   aldosterone + H+ + NADPH <=> 11beta,21-Dihydroxy-3,20-oxo-5beta-pregnan-18-al + NADP+  (cytosol)
   Genes: BCENMC03_RS06750

9. 3alpha,7alpha,24-trihydroxy-5beta-cholestanoyl-CoA oxidoreductase (NAD)
   25(S)-trihydroxycoprostanoyl-CoA + NAD+ <=> 3a,7a-Dihydroxy-5b-24-oxocholestanoyl-CoA + H+ + NADH  (cytosol)
   Genes: BCENMC03_RS13920 or WP_012329286.1 or BCENMC03_RS09710 or WP_012328689.1 or WP_012337360.1 or BCENMC03_RS14640 or BCENMC03_RS26245 or WP_012329206.1 or WP_012328223.1 or BCENMC03_RS33565 or WP_012339869.1 or BCENMC03_RS06290

10. cholesterol ester acylhydrolase
   H2O + cholesterol ester <=> R total 2 position + cholesterol + H+  (cytosol)
   Genes: WP_012339317.1 or BCENMC03_RS24470

11. 3-Oxo-5beta-steroid:NADP+ delta4-oxidoreductase
   5beta-Pregnane-11beta,17alpha,21-triol-3,20-dione + NADP+ <=> cortisol + H+ + NADPH  (cytosol)
   Genes: BCENMC03_RS06750

12. ergosterol:NADP+ D24(241)-oxidoreductase
   Ergosterol + NADP+ <=> Ergosta-5,7,22,24,(28)-tetraen-3beta-ol + H+ + NADPH  (cytosol)
   Genes: WP_006477112.1

13. Transferred to 1.3.1.30 And 1.3.1.22
   5alpha-Pregnane-3,20-dione + NADP+ <=> H+ + NADPH + progesterone  (cytosol)
   Genes: BCENMC03_RS06750

14. Steryl-Sulfatase, EC 3.1.6.2
   3beta-hydroxyandrost-5-en-17-one 3-sulfate(1-) + H2O => 3beta-hydroxyandrost-5-en-17-one + H+ + sulfate  (cytosol)
   Genes: BCENMC03_RS26145 or WP_012339543.1